Pathway: Glycerolipid metabolism - Eikenella corrodens
KEGG pathway ecor00561
Organism: Eikenella corrodens (Prokaryotes > Bacteria > Betaproteobacteria > Eikenella)
Projected from a reference pathway through KEGG orthologs, so not all of it need apply to this organism.
Class: Metabolism > Lipid metabolism

## Reactions
1-Acyl-sn-glycerol 3-phosphate => Phosphatidate. Phosphatidate + CoA <=> 1-Acyl-sn-glycerol 3-phosphate + Acyl-CoA (R02241, EC 2.3.1.51). Catalysed by 1-acyl-sn-glycerol-3-phosphate acyltransferase: plsC_3 (SAMEA4412678_1625), plsC_1 (SAMEA4412678_0387), plsC_2 (SAMEA4412678_0460).
Acyl phosphate + sn-Glycerol 3-phosphate => 1-Acyl-sn-glycerol 3-phosphate. Acyl phosphate + sn-Glycerol 3-phosphate <=> 1-Acyl-sn-glycerol 3-phosphate + Orthophosphate (R12241, EC 2.3.1.275). Catalysed by acyl phosphate:glycerol-3-phosphate acyltransferase: plsY (SAMEA4412678_1367).
1,2-Diacyl-sn-glycerol => Phosphatidate. ATP + 1,2-Diacyl-sn-glycerol <=> ADP + Phosphatidate (R02240, EC 2.7.1.107). Catalysed by diacylglycerol kinase (ATP): dgkA (SAMEA4412678_0314).
Glycerol <=> Glycerone. Glycerol + NAD+ <=> Glycerone + NADH + H+ (R01034, EC 1.1.1.6). Catalysed by glycerol dehydrogenase: gldA (SAMEA4412678_1861).
D-Glyceraldehyde <=> D-Glycerate. D-Glyceraldehyde + NAD+ + H2O <=> D-Glycerate + NADH + H+ (R01752, EC 1.2.1.3). Catalysed by aldehyde dehydrogenase (NAD+): aldA (SAMEA4412678_1070).
Glycerol <=> D-Glyceraldehyde. Glycerol + NADP+ <=> D-Glyceraldehyde + NADPH + H+ (R01041, EC 1.1.1.2). Catalysed by alcohol dehydrogenase (NADP+): adhC2 (SAMEA4412678_1188).
Acyl-[acyl-carrier protein] => Acyl phosphate. Acyl-[acyl-carrier protein] + Orthophosphate <=> Acyl phosphate + Acyl-carrier protein (R12240, EC 2.3.1.274). Catalysed by phosphate acyltransferase: plsX (SAMEA4412678_1503).
